Tricarboxylic acid cycle in Pontibacter chinhatensis

Class: Carbohydrate metabolism. Proteins placed by automatic annotation (unreviewed entries).

Sub-pathway: (S)-malate from fumarate
Step 1 of 1: fumarate hydratase (EC 4.2.1.2). Genes: fumC (SAMN05421739_103281, A0A1I2TUG2)
  (S)-malate = fumarate + H2O [RHEA:12460]

Sub-pathway: oxaloacetate from (S)-malate (quinone route)
Step 1 of 1: malate dehydrogenase (quinone) (EC 1.1.5.4). Genes: mqo (SAMN05421739_103263, A0A1I2TX71)
  (S)-malate + a quinone = a quinol + oxaloacetate [RHEA:46012]

Sub-pathway: isocitrate from oxaloacetate
Step 1 of 2: citrate synthase (unknown stereospecificity) (EC 2.3.3.16); citrate (Si)-synthase (EC 2.3.3.1). Genes: SAMN05421739_101664 (A0A1I2NE42)
  oxaloacetate + acetyl-CoA + H2O = citrate + CoA + H(+) [RHEA:16845]
Step 2 of 2: aconitate hydratase (EC 4.2.1.3). Genes: SAMN05421739_101906 (A0A1I2P145)
  citrate = D-threo-isocitrate [RHEA:10336]

Sub-pathway: succinate from succinyl-CoA (ligase route)
Step 1 of 1: succinate--CoA ligase (ADP-forming) (EC 6.2.1.5); succinate--CoA ligase (GDP-forming) (EC 6.2.1.4). Genes: sucC (SAMN05421739_101859, A0A1I2NVD4), sucD (SAMN05421739_102567, A0A1I2S2R3)
  succinate + ATP + CoA = succinyl-CoA + ADP + phosphate [RHEA:17661]
  GTP + succinate + CoA = succinyl-CoA + GDP + phosphate [RHEA:22120]
